L-histidine biosynthesis in Clostridium carboxidivorans P7

Class: Amino-acid biosynthesis. Proteins placed by automatic annotation (unreviewed entries).

Sub-pathway: L-histidine from 5-phospho-alpha-D-ribose 1-diphosphate
Step 1 of 9: ATP phosphoribosyltransferase (EC 2.4.2.17). Genes: hisG (CcarbDRAFT_2528, C6PUR1)
  1-(5-phospho-beta-D-ribosyl)-ATP + diphosphate = 5-phospho-alpha-D-ribose 1-diphosphate + ATP [RHEA:18473]
Step 2 of 9: phosphoribosyl-ATP diphosphatase (EC 3.6.1.31). Genes: hisE (CcarbDRAFT_2519, C6PUQ2)
  1-(5-phospho-beta-D-ribosyl)-ATP + H2O = 1-(5-phospho-beta-D-ribosyl)-5'-AMP + diphosphate + H(+) [RHEA:22828]
Step 3 of 9: phosphoribosyl-AMP cyclohydrolase (EC 3.5.4.19); phosphoribosyl-ATP diphosphatase (EC 3.6.1.31). Genes: hisI (CcarbDRAFT_2520, C6PUQ3)
  1-(5-phospho-beta-D-ribosyl)-5'-AMP + H2O = 1-(5-phospho-beta-D-ribosyl)-5-[(5-phospho-beta-D-ribosylamino)methylideneamino]imidazole-4-carboxamide [RHEA:20049]
  1-(5-phospho-beta-D-ribosyl)-ATP + H2O = 1-(5-phospho-beta-D-ribosyl)-5'-AMP + diphosphate + H(+) [RHEA:22828]
Step 4 of 9: 1-(5-phosphoribosyl)-5-[(5-phosphoribosylamino)methylideneamino]imidazole-4-carboxamide isomerase (EC 5.3.1.16). Genes: hisA (CcarbDRAFT_2524, C6PUQ7)
  1-(5-phospho-beta-D-ribosyl)-5-[(5-phospho-beta-D-ribosylamino)methylideneamino]imidazole-4-carboxamide = 5-[(5-phospho-1-deoxy-D-ribulos-1-ylimino)methylamino]-1-(5-phospho-beta-D-ribosyl)imidazole-4-carboxamide [RHEA:15469]
Step 5 of 9: imidazole glycerol-phosphate synthase (EC 4.3.2.10). Genes: hisF (CcarbDRAFT_2521, C6PUQ4)
  5-[(5-phospho-1-deoxy-D-ribulos-1-ylimino)methylamino]-1-(5-phospho-beta-D-ribosyl)imidazole-4-carboxamide + L-glutamine = D-erythro-1-(imidazol-4-yl)glycerol 3-phosphate + 5-amino-1-(5-phospho-beta-D-ribosyl)imidazole-4-carboxamide + L-glutamate + H(+) [RHEA:24793]
Step 5 of 9: imidazole glycerol-phosphate synthase (EC 4.3.2.10); glutaminase (EC 3.5.1.2). Genes: hisH (CcarbDRAFT_2525, C6PUQ8)
  5-[(5-phospho-1-deoxy-D-ribulos-1-ylimino)methylamino]-1-(5-phospho-beta-D-ribosyl)imidazole-4-carboxamide + L-glutamine = D-erythro-1-(imidazol-4-yl)glycerol 3-phosphate + 5-amino-1-(5-phospho-beta-D-ribosyl)imidazole-4-carboxamide + L-glutamate + H(+) [RHEA:24793]
  L-glutamine + H2O = L-glutamate + NH4(+) [RHEA:15889]
Step 6 of 9: imidazoleglycerol-phosphate dehydratase (EC 4.2.1.19). Genes: hisB (CcarbDRAFT_2526, C6PUQ9)
  D-erythro-1-(imidazol-4-yl)glycerol 3-phosphate = 3-(imidazol-4-yl)-2-oxopropyl phosphate + H2O [RHEA:11040]
Step 8 of 9: histidinol-phosphatase (EC 3.1.3.15). Genes: CcarbDRAFT_4863 (C6Q1E6)
  L-histidinol phosphate + H2O = L-histidinol + phosphate [RHEA:14465]
Step 9 of 9: histidinol dehydrogenase (EC 1.1.1.23). Genes: hisD (CcarbDRAFT_2527, C6PUR0)
  L-histidinol + 2 NAD(+) + H2O = L-histidine + 2 NADH + 3 H(+) [RHEA:20641]

Not placed at a step:
Other members. Genes: hisZ (CcarbDRAFT_2529, C6PUR2)
